Organism: Nitratireductor pacificus pht-3B. Proteins placed by automatic annotation (unreviewed entries).

Sub-pathway: UDP-alpha-D-glucuronate from UDP-alpha-D-glucose
Step 1 of 1: UDP-glucose 6-dehydrogenase (EC 1.1.1.22). Genes: NA2_18500 (K2M8R5)
  UDP-alpha-D-glucose + 2 NAD(+) + H2O = UDP-alpha-D-glucuronate + 2 NADH + 3 H(+) [RHEA:23596]

Pathway: UDP-alpha-D-glucuronate biosynthesis (nucleotide-sugar biosynthesis) in Nitratireductor pacificus pht-3B.
